# Oxidative phosphorylation - Acinetobacter junii
KEGG pathway ajn00190
Organism: Acinetobacter junii (Prokaryotes > Bacteria > other Gammaproteobacteria > Acinetobacter)
Projected from a reference pathway through KEGG orthologs, so not all of it need apply to this organism.
Only part of this genome's gene assignments is listed here.
Class: Metabolism > Energy metabolism

[Reactions]
* Succinate + Quinone => Fumarate + Hydroquinone. Quinone + Succinate <=> Hydroquinone + Fumarate (R02164, EC 1.3.5.1). Catalysed by succinate dehydrogenase flavoprotein subunit: BVL33_13590; succinate dehydrogenase iron-sulfur subunit: sdhB (BVL33_13585); succinate dehydrogenase cytochrome b subunit: BVL33_13600; succinate dehydrogenase membrane anchor subunit: BVL33_13595.
* Ubiquinone + NADH + H+ => Ubiquinol + NAD+. Ubiquinone + NADH + H+ + 4 H+ <=> Ubiquinol + NAD+ + 4 H+ (R11945, EC 7.1.1.2). Catalysed by NADH-quinone oxidoreductase subunit G: BVL33_05305; NADH-quinone oxidoreductase subunit J: BVL33_05320; NADH-quinone oxidoreductase subunit N: BVL33_05340; NADH-quinone oxidoreductase subunit C/D: BVL33_05290.

[Other genes on the map]
* BVL33_13095: cytochrome d ubiquinol oxidase subunit II [K00426; EC 7.1.1.7]
* BVL33_00400: F0F1 ATP synthase subunit B [K02109]
* BVL33_00405: ATP synthase subunit C [K02110]
* BVL33_00385: F0F1 ATP synthase subunit gamma [K02115]
* BVL33_12120: protoheme IX farnesyltransferase [K02257; EC 2.5.1.141]

[Modules complete in this genome]
* NADH:quinone oxidoreductase, prokaryotes (M00144)
* Succinate dehydrogenase, prokaryotes (M00149)
* F-type ATPase, prokaryotes and chloroplasts (M00157)
